Cholinephosphotransferase 1 (Chpt1, UniProt Q66H21)

Organism: Rattus norvegicus
EC: 2.7.8.2

Function
Catalyzes phosphatidylcholine biosynthesis from CDP-choline. It thereby plays a central role in the formation and maintenance of vesicular membranes (By similarity).

Reactions catalysed
CDP-Choline => PC(16:0/16:0) + DG(16:0/16:0/0:0)